Organism: Homo sapiens

Predicted complexes listed under this subunit:
TMEM183A, [this subunit] [hu.MAP3]

Subunit: AASDHPPT